Glycosylphosphatidylinositol (GPI)-anchor biosynthesis - Helicoverpa zea (corn earworm)
KEGG pathway hze00563
Organism: Helicoverpa zea (corn earworm) (Eukaryotes > Animals > Insects > Lepidoptera)
The steps and any description are KEGG's general ones. This genome's genes are matched to them by orthology.
Class: Metabolism > Glycan biosynthesis and metabolism

[GPI-anchor remodeling (module M00983, complete in this genome)]
(1) C22970 => C22971. C22970 + H2O <=> C22971 + Hexadecanoic acid (R13398, EC 3.-.-.-). Catalysed by GPI inositol-deacylase: PGAP1 (124633321).
(2) C22971 => C22963. C22971 + H2O <=> C22963 + Ethanolamine phosphate (R13399, EC 3.1.-.-). Catalysed by ethanolamine phosphate phosphodiesterase: PGAP5 (124645037), 124646289.
(3) C22963 => C22964. C22963 + H2O <=> C22964 + Unsaturated fatty acid (R13394, EC 3.1.1.-). Catalysed by post-GPI attachment to proteins factor 3: PGAP3 (124631000).
(4) C22964 => C22965. C22964 + Stearoyl-CoA <=> C22965 + CoA (R13396, EC 2.3.1.-). Catalysed by post-GPI attachment to proteins factor 2: 124629666, 124632419.

[GPI-anchor biosynthesis, core oligosaccharide (module M00065, partly present)]
(1) 1-Phosphatidyl-D-myo-inositol => (GlcNAc)1 (Ino-P)1. UDP-N-acetyl-D-glucosamine + 1-Phosphatidyl-D-myo-inositol <=> UDP + G00143 (R05916, EC 2.4.1.198). Catalysed by phosphatidylinositol N-acetylglucosaminyltransferase subunit A: PIG-A (124632281); phosphatidylinositol N-acetylglucosaminyltransferase subunit H: 124640348; phosphatidylinositol N-acetylglucosaminyltransferase subunit Q: PIG-Q (124632909); phosphatidylinositol N-acetylglucosaminyltransferase subunit P: PIG-P (124631376).
(2) (GlcNAc)1 (Ino-P)1 => (GlcN)1 (Ino-P)1. G00143 + H2O <=> G00144 + Acetate (R05917, EC 3.5.1.89). Catalysed by N-acetylglucosaminylphosphatidylinositol deacetylase: PIG-L (124639717).
(3) (GlcN)1 (Ino-P)1 => (GlcN)1 (Ino(acyl)-P)1. G00144 + Palmitoyl-CoA <=> G00145 + CoA (R05918, EC 2.3.-.-). Catalysed by glucosaminylphosphatidylinositol acyltransferase: 124645967.
(4) (GlcN)1 (Ino(acyl)-P)1 => (GlcN)1 (Ino(acyl)-P)1 (Man)1. Dolichyl phosphate D-mannose + G00145 <=> Dolichyl phosphate + G00146 (R05919, EC 2.4.1.-). Catalysed by GPI mannosyltransferase 1 subunit M: PIG-M (124643172); GPI mannosyltransferase 1 subunit X: PIG-X (124637460).
(5) (GlcN)1 (Ino(acyl)-P)1 (Man)1 <=> (GlcN)1 (Ino(acyl)-P)1 (Man)2. G00146 + Dolichyl phosphate D-mannose <=> G13128 + Dolichyl phosphate (R12350, EC 2.4.1.-). Catalysed by GPI mannosyltransferase 2: PIG-V (124636882).
(6) (GlcN)1 (Ino(acyl)-P)1 (Man)2 <=> (GlcN)1 (Ino(acyl)-P)1 (Man)2 (EtN)1 (P)1. G13128 + Phosphatidylethanolamine <=> G00148 + 1,2-Diacyl-sn-glycerol (R12351, EC 2.7.-.-). Catalysed by GPI ethanolamine phosphate transferase 1: PIG-N (124630558).
(7) (GlcN)1 (Ino(acyl)-P)1 (Man)2 (EtN)1 (P)1 => (GlcN)1 (Ino(acyl)-P)1 (Man)3 (EtN)1 (P)1. Dolichyl phosphate D-mannose + G00148 <=> Dolichyl phosphate + G00149 (R05922, EC 2.4.1.-). Catalysed by GPI mannosyltransferase 3: PIG-B (124635820).
(8) (GlcN)1 (Ino(acyl)-P)1 (Man)3 (EtN)1 (P)1 => (GlcN)1 (Ino(acyl)-P)1 (Man)3 (EtN)2 (P)2. Phosphatidylethanolamine + G00149 <=> 1,2-Diacyl-sn-glycerol + G13044 (R08107, EC 2.7.-.-). Catalysed by GPI ethanolamine phosphate transferase 2/3 subunit F: PIG-F (124632077); GPI ethanolamine phosphate transferase 3 subunit O: PIG-O (124638086).
(9) (GlcN)1 (Ino(acyl)-P)1 (Man)3 (EtN)2 (P)2 => (GlcN)1 (Ino(acyl)-P)1 (Man)3 (EtN)3 (P)3. Phosphatidylethanolamine + G13044 <=> 1,2-Diacyl-sn-glycerol + G13152 (R12702, EC 2.7.-.-). Catalysed by GPI ethanolamine phosphate transferase 2/3 subunit F: PIG-F; ethanolamine phosphate transferase 2 subunit G: PIG-G (124638558).

[Further reactions]
- Dolichyl phosphate D-mannose + (GlcN)1 (Ino(acyl)-P)1 (Man)3 (EtN)1 (P)1 => (GlcN)1 (Ino(acyl)-P)1 (Man)4 (EtN)1 (P)1. Dolichyl phosphate D-mannose + G00149 <=> Dolichyl phosphate + G00140 (R07129, EC 2.4.1.-). Catalysed by GPI mannosyltransferase 4: PIG-Z (124635118).
- (GlcN)1 (Ino(acyl)-P)1 (Man)4 (EtN)1 (P)1 + Phosphatidylethanolamine => (GlcN)1 (Ino(acyl)-P)1 (Man)4 (EtN)2 (P)2. Phosphatidylethanolamine + G00140 <=> 1,2-Diacyl-sn-glycerol + G00141 (R05923, EC 2.7.-.-). Catalysed by GPI ethanolamine phosphate transferase 2/3 subunit F: PIG-F; GPI ethanolamine phosphate transferase 3 subunit O: PIG-O.
- (GlcN)1 (Ino(acyl)-P)1 (Man)4 (EtN)2 (P)2 + Phosphatidylethanolamine => (GlcN)1 (Ino(acyl)-P)1 (Man)4 (EtN)3 (P)3. Phosphatidylethanolamine + G00141 <=> 1,2-Diacyl-sn-glycerol + G00151 (R05924, EC 2.7.-.-). Catalysed by GPI ethanolamine phosphate transferase 2/3 subunit F: PIG-F; ethanolamine phosphate transferase 2 subunit G: PIG-G.
- C22972 => Hexadecanoic acid + C22966. C22972 + H2O <=> C22966 + Hexadecanoic acid (R12687, EC 3.-.-.-). Catalysed by GPI inositol-deacylase: PGAP1.
- C22966 => C22967. C22966 + H2O <=> C22967 + Unsaturated fatty acid (R13395, EC 3.1.1.-). Catalysed by post-GPI attachment to proteins factor 3: PGAP3.

[Other genes on the map]
- GAA1 (124641434): glycosylphosphatidylinositol anchor attachment 1 protein [K05289]
- PIG-K (124638501): putative GPI-anchor transamidase [K05290]
- PIG-S (124639520): GPI transamidase component PIG-S isoform X1 [K05291]
- PIG-T (124645675): GPI transamidase component PIG-T [K05292]
- PIG-U (124630618): phosphatidylinositol glycan anchor biosynthesis class U protein [K05293]

[Modules complete in this genome]
- GPI-anchor remodeling (M00983)
